Oxidative Phosphorylation in Phycicoccus jejuensis NRRL B 24460
Subsystem of EMBL GEMs Phycicoccus jejuensis NRRL B 24460, a genome-scale metabolic model of Phycicoccus jejuensis NRRL B 24460. It holds 20 reactions and 31 genes.
The model file names no subsystems; reactions are grouped by the subsystem or pathway that their identifiers have in BiGG, VMH, KEGG or MetaCyc, so a group may be only a fragment of its pathway.

1. Formate dehydrogenase (quinone-8: 2 protons) (FDH2), EC 1.2.2.1
   Formate [cytosol] + 3 H+ [cytosol] + Ubiquinone-8 [cytosol] → CO2 [cytosol] + Ubiquinol-8 [cytosol] + 2 H+ [extracellular space]
   Genes: WP_030526309.1

2. Glycerol-3-phosphate dehydrogenase (ubiquinone-8) (G3PD5)
   Glycerol 3-phosphate + Ubiquinone-8 → Dihydroxyacetone phosphate + Ubiquinol-8  (cytosol)
   Genes: WP_051749959.1

3. Glucose dehydrogenase (ubiquinone-8 as acceptor) (periplasm) (GLCDpp)
   Ubiquinone-8 [cytosol] + D-Glucose [periplasm] + H2O [periplasm] → Ubiquinol-8 [cytosol] + D-Gluconate [periplasm] + H+ [periplasm]
   Genes: WP_084696576.1

4. L-Lactate dehydrogenase (ubiquinone) (L_LACD2), EC 1.1.2.3
   L-Lactate + Ubiquinone-8 → Pyruvate + Ubiquinol-8  (cytosol)
   Genes: WP_030528668.1 and WP_030528669.1 and WP_084696800.1

5. Pyruvate oxidase (POX)
   H2O + Pyruvate + Ubiquinone-8 → Acetate + CO2 + Ubiquinol-8  (cytosol)
   Genes: WP_030526533.1

6. NADH dehydrogenase (ubiquinone-8 ) (NADH5)
   H+ + NADH + Ubiquinone-8 → NAD+ + Ubiquinol-8  (cytosol)
   Genes: WP_084696692.1

7. NADH dehydrogenase (demethylmenaquinone-8 & 0 protons) (NADH9)
   2-Demethylmenaquinone 8 + H+ + NADH → 2-Demethylmenaquinol 8 + NAD+  (cytosol)
   Genes: WP_084696692.1

8. NADPH Quinone Reductase (Ubiquinone-8) (NADPHQR2)
   H+ + NADPH + Ubiquinone-8 → NADP+ + Ubiquinol-8  (cytosol)
   Genes: WP_030528783.1 or WP_036829240.1

9. NAD transhydrogenase (NADTRHD), EC 1.6.1.3
   NAD+ + NADPH → NADH + NADP+  (cytosol)
   Genes: WP_030526939.1 and WP_030526940.1

10. Nitrate reductase (Ubiquinol-8) (NO3R1)
   2 H+ [cytosol] + Nitrate [cytosol] + Ubiquinol-8 [cytosol] → H2O [cytosol] + Nitrite [cytosol] + Ubiquinone-8 [cytosol] + 2 H+ [extracellular space]
   Genes: WP_030527474.1 and WP_030527476.1 and WP_030527477.1 and WP_036829389.1

11. Nitrite Reductase (NADH) (NTRIR2x), EC 1.7.1.4
   5 H+ + 3 NADH + Nitrite → 2 H2O + 3 NAD+ + Ammonium  (cytosol)
   Genes: WP_030527346.1 and WP_030527347.1 and WP_030529009.1

12. QRr
   H+ + NADPH + Ubiquinone → NADP+ + Ubiquinol  (cytosol)
   Genes: WP_030526346.1

13. NAD(P) transhydrogenase (THD2), EC 1.6.1.1
   NADH [cytosol] + NADP+ [cytosol] + 2 H+ [extracellular space] → 2 H+ [cytosol] + NAD+ [cytosol] + NADPH [cytosol]
   Genes: WP_030526939.1 and WP_030526940.1

14. NAD(P) transhydrogenase (periplasm) (THD2pp), EC 1.6.1.1
   NADH [cytosol] + NADP+ [cytosol] + 2 H+ [periplasm] → 2 H+ [cytosol] + NAD+ [cytosol] + NADPH [cytosol]
   Genes: WP_030526939.1 and WP_030526940.1

15. Thioredoxin reductase (NADPH) (TRDR), EC 1.8.1.9
   H+ + NADPH + Oxidized thioredoxin → NADP+ + Reduced thioredoxin  (cytosol)
   Genes: WP_030526272.1 or WP_030527300.1 or WP_030528837.1 or WP_030529187.1

16. CYO1a
   2 H+ [cytosol] + 2 Ferricytochrome c [cytosol] + Ubiquinol [cytosol] → 2 H+ [extracellular space] + 2 Ferrocytochrome c C42H53FeN8O6S2 [cytosol] + Ubiquinone [cytosol]
   Genes: WP_030528231.1 and WP_030528232.1 and WP_030528233.1

17. CYO1b
   0.5 O2 + 2 Ferrocytochrome c C42H53FeN8O6S2 → H2O + 2 Ferricytochrome c  (cytosol)
   Genes: WP_030528234.1 and WP_030528400.1 and WP_051750436.1 and WP_084696750.1

18. L-Lactate dehydrogenase (menaquinone) (L_LACD3), EC 1.1.2.3
   L-Lactate + Menaquinone 8 → Menaquinol 8 + Pyruvate  (cytosol)
   Genes: WP_030528668.1 and WP_030528669.1 and WP_084696800.1

19. Nitrate reductase (Menaquinol-8) (NO3R2)
   2 H+ [cytosol] + Menaquinol 8 [cytosol] + Nitrate [cytosol] → H2O [cytosol] + Menaquinone 8 [cytosol] + Nitrite [cytosol] + 2 H+ [extracellular space]
   Genes: WP_030527474.1 and WP_030527476.1 and WP_030527477.1 and WP_036829389.1

20. NADH dehydrogenase (menaquinone-8 & 0 protons) (NADH10)
   H+ + Menaquinone 8 + NADH → Menaquinol 8 + NAD+  (cytosol)
   Genes: WP_084696692.1